Vesicle trafficking > post-Golgi trafficking > target membrane fusion > membrane fusion complexes > Qa-type SNARE components > SYP2-group component
Punica granatum, MapMan bin assignment (PLAZA 5.0)

Identifier: 22.3.5.1.1.2
Parent bin: Vesicle trafficking > post-Golgi trafficking > target membrane fusion > membrane fusion complexes > Qa-type SNARE components

Genes assigned to this bin (4):
PGR031G2235 PGR042G0218 PGR042G1458 PGR042G2654
